Glutathione metabolism in Afipia birgiae 34632
Subsystem of AGORA2 Afipia birgiae 34632, a genome-scale metabolic model of Afipia birgiae 34632, version 2.01. It holds 8 reactions and 18 genes.

1. (5-Glutamyl)-peptide:amino-acid 5-glutamyltransferase (5GLUP5T1), EC 2.3.2.2
   L-3-Cyanoalanine + L-glutamate + H+ <-> gamma-Glutamyl-beta-cyanoalanine + H2O  (cytosol)
   Genes: g.25402.CDS.986 or g.25402.CDS.305 or g.25402.CDS.205 or g.25402.CDS.4661 or g.25402.CDS.3445 or g.25402.CDS.1511 or g.25402.CDS.509 or g.25402.CDS.2106

2. (5-Glutamyl)-peptide:amino-acid 5-glutamyltransferase (5GLUP5T2), EC 2.3.2.2
   L-3-Cyanoalanine + L-glutamate + 2 H+ -> gamma-Glutamyl-3-aminopropiononitrile + CO2 + H2O  (cytosol)
   Genes: g.25402.CDS.2106 or g.25402.CDS.509 or g.25402.CDS.1511 or g.25402.CDS.4661 or g.25402.CDS.3445 or g.25402.CDS.986 or g.25402.CDS.305 or g.25402.CDS.205

3. Alanyl Aminopeptidase (Cys-Gly) (AMPTASECG), EC 3.4.11.1, 3.4.11.2, 3.4.11.23, 3.4.13.-, 3.4.13.18
   L-cysteinylglycine + H2O -> L-cysteine + Glycine  (cytosol)
   Genes: (g.25402.CDS.1927 or g.25402.CDS.4746) or g.25402.CDS.2613 or g.25402.CDS.4285

4. Gamma-Glutamylcysteine Synthetase (GLUCYS), EC 6.3.2.2
   ATP + L-cysteine + L-glutamate -> ADP + gamma-L-Glutamyl-L-cysteine + H+ + phosphate  (cytosol)
   Genes: g.25402.CDS.109

5. Glutathione Synthetase (GTHS), EC 6.3.2.3
   ATP + gamma-L-Glutamyl-L-cysteine + Glycine -> ADP + Reduced glutathione + H+ + phosphate  (cytosol)
   Genes: g.25402.CDS.4650

6. Glutathione Peroxidase (GTHP), EC 1.11.1.9
   2 Reduced glutathione + Hydrogen peroxide -> Oxidized glutathione + 2 H2O  (cytosol)
   Genes: (g.25402.CDS.3287 or g.25402.CDS.2778) or (g.25402.CDS.3287 or g.25402.CDS.2778)

7. glutathione disulfide reductase (GTHRD), EC 1.8.1.7
   2 Reduced glutathione + NADP+ <-> Oxidized glutathione + H+ + NADPH  (cytosol)
   Genes: g.25402.CDS.2825 or g.25402.CDS.2319

8. Gamma-glutamyltransferase (GGTA), EC 2.3.2.2
   L-cysteinylglycine + L-glutamate -> Reduced glutathione + H2O  (cytosol)
   Genes: g.25402.CDS.305 or g.25402.CDS.205 or g.25402.CDS.986 or g.25402.CDS.3445 or g.25402.CDS.4661 or g.25402.CDS.2106 or g.25402.CDS.509 or g.25402.CDS.1511

Genes: g.25402.CDS.986, g.25402.CDS.305, g.25402.CDS.205, g.25402.CDS.4661, g.25402.CDS.3445, g.25402.CDS.1511, g.25402.CDS.509, g.25402.CDS.2106, g.25402.CDS.1927, g.25402.CDS.4746, g.25402.CDS.2613, g.25402.CDS.4285, g.25402.CDS.109, g.25402.CDS.3287, g.25402.CDS.2778, g.25402.CDS.2825, g.25402.CDS.2319, g.25402.CDS.4650